FAD biosynthesis in Anabaena cylindrica PCC 7122

Class: Cofactor biosynthesis. Proteins placed by automatic annotation (unreviewed entries).

Sub-pathway: FAD from FMN
Step 1 of 1: FAD synthase (EC 2.7.7.2); riboflavin kinase (EC 2.7.1.26). Genes: Anacy_5119 (K9ZNT4)
  FMN + ATP + H(+) = FAD + diphosphate [RHEA:17237]
  riboflavin + ATP = FMN + ADP + H(+) [RHEA:14357]
